GMP biosynthesis in Moorena bouillonii PNG

Class: Purine metabolism. Proteins placed by automatic annotation (unreviewed entries).

Sub-pathway: GMP from XMP (L-Gln route)
Step 1 of 1: GMP synthase (glutamine-hydrolyzing) (EC 6.3.5.2). Genes: guaA (BJP37_27085, A0A1U7N856)
  XMP + L-glutamine + ATP + H2O = GMP + L-glutamate + AMP + diphosphate + 2 H(+) [RHEA:11680]
